Organism: Oryza sativa Japonica Group
Source: MapMan bin assignment (MapMan store resource 541)

Oxidase (2):
LOC4352143, LOC4346125

MapMan bin: Nutrient uptake > sulfur assimilation > sulfite detoxification
Identifier: 25.2.2
Parent bin: Nutrient uptake > sulfur assimilation
Child terms with annotated genes: Nutrient uptake > sulfur assimilation > sulfite detoxification > sulfite oxidase (2)
